Pathway: Fatty acid biosynthesis - Hoylesella saccharolytica JCM 17484
KEGG pathway hsac00061
Organism: Hoylesella saccharolytica JCM 17484 (Prokaryotes > Bacteria > Bacteroidota > Bacteroidales)
Projected from a reference pathway through KEGG orthologs, so not all of it need apply to this organism.
Only part of this genome's gene assignments is listed here.
Class: Metabolism > Lipid metabolism

Reactions
* Acetyl-[acyl-carrier protein] + Malonyl-[acyl-carrier protein] => Acetoacetyl-[acp]. Acetyl-[acyl-carrier protein] + Malonyl-[acyl-carrier protein] <=> Acetoacetyl-[acp] + CO2 + Acyl-carrier protein (R04355, EC 2.3.1.179). Catalysed by 3-oxoacyl-[acyl-carrier-protein] synthase II: fabF (JCM17484A_09720).
* Butyryl-[acp] + Malonyl-[acyl-carrier protein] => 3-Oxohexanoyl-[acp]. Butyryl-[acp] + Malonyl-[acyl-carrier protein] <=> 3-Oxohexanoyl-[acp] + CO2 + Acyl-carrier protein (R04952, EC 2.3.1.179). Catalysed by 3-oxoacyl-[acyl-carrier-protein] synthase II: fabF.
* Hexanoyl-[acp] + Malonyl-[acyl-carrier protein] => 3-Oxooctanoyl-[acp]. Hexanoyl-[acp] + Malonyl-[acyl-carrier protein] <=> 3-Oxooctanoyl-[acp] + CO2 + Acyl-carrier protein (R04957, EC 2.3.1.179). Catalysed by 3-oxoacyl-[acyl-carrier-protein] synthase II: fabF.
* Octanoyl-[acp] + Malonyl-[acyl-carrier protein] => 3-Oxodecanoyl-[acp]. Octanoyl-[acp] + Malonyl-[acyl-carrier protein] <=> 3-Oxodecanoyl-[acp] + CO2 + Acyl-carrier protein (R04960, EC 2.3.1.179). Catalysed by 3-oxoacyl-[acyl-carrier-protein] synthase II: fabF.
* Decanoyl-[acp] + Malonyl-[acyl-carrier protein] => 3-Oxododecanoyl-[acp]. Decanoyl-[acp] + Malonyl-[acyl-carrier protein] <=> 3-Oxododecanoyl-[acp] + CO2 + Acyl-carrier protein (R04963, EC 2.3.1.179). Catalysed by 3-oxoacyl-[acyl-carrier-protein] synthase II: fabF.
* Dodecanoyl-[acyl-carrier protein] + Malonyl-[acyl-carrier protein] => 3-Oxotetradecanoyl-[acp]. Dodecanoyl-[acyl-carrier protein] + Malonyl-[acyl-carrier protein] <=> 3-Oxotetradecanoyl-[acp] + CO2 + Acyl-carrier protein (R04726, EC 2.3.1.179). Catalysed by 3-oxoacyl-[acyl-carrier-protein] synthase II: fabF.
* Tetradecanoyl-[acp] + Malonyl-[acyl-carrier protein] => 3-Oxohexadecanoyl-[acp]. Tetradecanoyl-[acp] + Malonyl-[acyl-carrier protein] <=> 3-Oxohexadecanoyl-[acp] + CO2 + Acyl-carrier protein (R04968, EC 2.3.1.179). Catalysed by 3-oxoacyl-[acyl-carrier-protein] synthase II: fabF.
* Acyl-[acyl-carrier protein] + Malonyl-[acyl-carrier protein] => 3-Oxoacyl-[acyl-carrier protein]. Acyl-[acyl-carrier protein] + Malonyl-[acyl-carrier protein] <=> 3-Oxoacyl-[acyl-carrier protein] + CO2 + Acyl-carrier protein (R02768, EC 2.3.1.179). Catalysed by 3-oxoacyl-[acyl-carrier-protein] synthase II: fabF.
* Hexadecanoyl-[acp] + Malonyl-[acyl-carrier protein] => 3-Oxostearoyl-[acp]. Hexadecanoyl-[acp] + Malonyl-[acyl-carrier protein] <=> 3-Oxostearoyl-[acp] + Acyl-carrier protein + CO2 (R07762, EC 2.3.1.179). Catalysed by 3-oxoacyl-[acyl-carrier-protein] synthase II: fabF.
